Mycolic acid biosynthesis in Streptomyces venezuelae ATCC 10712

Class: Lipid metabolism. Proteins placed by automatic annotation (unreviewed entries).

Member: enoyl-[acyl-carrier-protein] reductase (NADH) (EC 1.3.1.9). Genes: SVEN_6195 (F2RDI9), SVEN_1449 (F2RFF6)
  a 2,3-saturated acyl-[ACP] + NAD(+) = a (2E)-enoyl-[ACP] + NADH + H(+) [RHEA:10240]
